unc5b
Organism: Danio rerio

Ligands in cell-cell communication lists:
- flrt1b: listed by ConnectomeDB2025; inferred from the human pair; PMID 21673655, 26633812
- flrt3: listed by ConnectomeDB2025; inferred from the human pair; PMID 21673655, 26633812
- ntn1a: listed by ConnectomeDB2025; inferred from the human pair; PMID 9126742
- ntn2: listed by ConnectomeDB2025; inferred from the human pair; PMID 10366627
- si:dkey-202e22.2: listed by ConnectomeDB2025; inferred from the human pair; PMID 18719102
- si:dkey-87k14.1: listed by ConnectomeDB2025; inferred from the human pair; PMID 21673655, 26633812, 28576770